Organism: Schrenkiella parvula
Source: MapMan bin assignment (PLAZA 5.0)

Genes assigned to this bin (4):
Sp2g23970, Sp4g30050, Sp5g00460, Sp6g34730

MapMan bin: RNA biosynthesis > transcriptional regulation > transcription factor (HUA2)
Identifier: 15.5.47
Parent bin: RNA biosynthesis > transcriptional regulation
